A KEGG organism pathway
Organism: Pectobacterium carotovorum subsp. carotovorum PCC21 (Prokaryotes > Bacteria > Enterobacteria > Pectobacterium)
Derived from the reference map by orthology, which does not show that the pathway is active here.

## Reactions
* Phosphatidylcholine => Linoleate. Phosphatidylcholine + H2O <=> 1-Acyl-sn-glycero-3-phosphocholine + Linoleate (R07064, EC 3.1.1.4). Catalysed by phospholipase A1/A2: PCC21_039510.
* Linoleate => (6Z,9Z,12Z)-Octadecatrienoic acid. Linoleate + 2 Reduced ferredoxin + Oxygen + 2 H+ <=> (6Z,9Z,12Z)-Octadecatrienoic acid + 2 Oxidized ferredoxin + 2 H2O (R07063, EC 1.14.19.46). Catalysed by sn-1 linoleoyl-lipid 6-desaturase: PCC21_001090, PCC21_001080.

The pathway described above: Linoleic acid metabolism - Pectobacterium carotovorum subsp. carotovorum PCC21
KEGG pathway pcc00591
Class: Metabolism > Lipid metabolism
